# SLC12A4
Organism: Homo sapiens

Predicted complexes listed under this subunit:
- JAGN1, SLC12A4 [hu.MAP3]
- SLC12A2, SLC12A4, SLC12A7 [hu.MAP]